One subsystem of 196024.108 (emmamglass/ProbioticsAndWomensHealth), a genome-scale metabolic model of Aeromonas dhakensis: 79 reactions and 71 genes.
The model file names no subsystems; reactions are grouped by the subsystem or pathway that their identifiers have in BiGG, VMH, KEGG or MetaCyc, so a group may be only a fragment of its pathway.
Identifiers like adh:CK627_16470 are KEGG genes, often of other species, which seem to stand in for this genome's matching genes.

reaction | equation | compartment | EC | gene rule | PMID
5'-Nucleotidase (Dcmp) | dCMP + H2O -> Deoxycytidine + Phosphate | cytosol | 3.1.3.-, 3.1.3.5 | adh:CK627_16470 or ahd:AI20_07270 or ahd:AI20_08915 or adh:CK627_08065 or ahd:AI20_14225 or mdv:C5Q96_06450 or ahd:AI20_16455 or ndk:I601_2901 or ahd:AI20_03600 or bih:BIP78_1623 | -
Deoxycytidine aminohydrolase | H2O + H+ + Deoxycytidine <-> NH3 + Deoxyuridine | cytosol | 3.5.4.14, 3.5.4.5 | salf:SMD44_00791 or ahd:AI20_09665 | -
deoxyuridine:orthophosphate 2-deoxy-D-ribosyltransferase | Phosphate + Deoxyuridine <-> Uracil + deoxyribose-1-phosphate | cytosol | 2.4.2.1, 2.4.2.23, 2.4.2.3 | apv:Apar_0977 or ahd:AI20_11870 or ahd:AI20_00930 or ahd:AI20_03535 or ahh:RY45_15535 or ahd:AI20_00920 | -
Uridine:Phosphate Alpha-D-Ribosyltransferase | Phosphate + Uridine <-> Uracil + Ribose 1-phosphate | cytosol | 2.4.2.2, 2.4.2.3 | ahd:AI20_11870 or ahy:AHML_12345 or ahd:AI20_03535 | -
UMP diphosphorylase | Uracil + PRPP -> PPi + H+ + UMP | cytosol | 2.4.2.9 | aha:AHA_2820 | -
Rxnqt-4150 | UMP + H2O -> Uridine + Phosphate | cytosol | 3.1.3.5 | adh:CK627_16470 or ahd:AI20_08915 or adh:CK627_08065 or ahd:AI20_14225 or mdv:C5Q96_06450 or ahd:AI20_16455 or ndk:I601_2901 or ahd:AI20_03600 or bih:BIP78_1623 | -
Cytidine Deaminase | H2O + H+ + Cytidine <-> NH3 + Uridine | cytosol | 3.5.4.5 | salf:SMD44_00791 or ahd:AI20_09665 | -
ITP:uridine 5'-phosphotransferase | ITP + Uridine <-> H+ + IDP + UMP | cytosol | 2.7.1.48 | brr:C1N80_08300 or ahd:AI20_08205 | -
ITP:cytidine 5'-phosphotransferase | ITP + Cytidine <-> CMP + H+ + IDP | cytosol | 2.7.1.48 | brr:C1N80_08300 or ahd:AI20_08205 | -
Ump Kinase | ATP + H+ + UMP <-> ADP + UDP | cytosol | 2.7.4.14, 2.7.4.22, 2.7.4.4 | ahd:AI20_10005 or ahd:AI20_13335 | -
dUTP:uridine 5'-phosphotransferase | Uridine + dUTP <-> H+ + UMP + dUDP | cytosol | 2.7.1.48 | brr:C1N80_08300 or ahd:AI20_08205 | -
dGTP:uridine 5'-phosphotransferase | dGTP + Uridine <-> H+ + UMP + dGDP | cytosol | 2.7.1.48 | brr:C1N80_08300 or ahd:AI20_08205 | -
GTP:uridine 5'-phosphotransferase | GTP + Uridine <-> GDP + H+ + UMP | cytosol | 2.7.1.48 | brr:C1N80_08300 or ahd:AI20_08205 | -
UTP:uridine 5'-phosphotransferase | UTP + Uridine <-> UDP + H+ + UMP | cytosol | 2.7.1.48 | brr:C1N80_08300 or ahd:AI20_08205 | -
dCTP:uridine 5'-phosphotransferase | Uridine + dCTP <-> H+ + UMP + dCDP | cytosol | 2.7.1.48 | brr:C1N80_08300 or ahd:AI20_08205 | -
dTTP:uridine 5'-phosphotransferase | Uridine + TTP <-> H+ + UMP + dTDP | cytosol | 2.7.1.48 | brr:C1N80_08300 or ahd:AI20_08205 | -
ATP:uridine 5'-phosphotransferase | ATP + Uridine <-> ADP + H+ + UMP | cytosol | 2.7.1.48 | brr:C1N80_08300 or ahd:AI20_08205 | -
dATP:uridine 5'-phosphotransferase | dATP + Uridine <-> H+ + UMP + dADP | cytosol | 2.7.1.48 | brr:C1N80_08300 or ahd:AI20_08205 | -
dATP:cytidine 5'-phosphotransferase | dATP + Cytidine <-> CMP + H+ + dADP | cytosol | 2.7.1.48 | brr:C1N80_08300 or ahd:AI20_08205 | -
Dtdp Phosphotransferase | dTDP + ATP <-> ADP + TTP | cytosol | 2.7.4.6 | ahd:AI20_10275 | -
dTTP:cytidine 5'-phosphotransferase | TTP + Cytidine <-> CMP + H+ + dTDP | cytosol | 2.7.1.48 | brr:C1N80_08300 or ahd:AI20_08205 | -
Thymidylate Kinase | ATP + H+ + dTMP <-> ADP + dTDP | cytosol | 2.7.4.12, 2.7.4.13, 2.7.4.9 | ahd:AI20_08295 | -
2'-Deoxycytidine diphosphate:oxidized-thioredoxin 2'-oxidoreductase | CDP + trdrd <-> dCDP + H2O + trdox | cytosol | 1.17.4.1 | mkr:MKOR_38700 or aid:CTZ23_11325 or adh:CK627_21855 or ahd:AI20_08695 or nao:Y958_02350 or ahd:AI20_08690 | -
Cytidylate Kinase | ATP + H+ + dCMP <-> ADP + dCDP | cytosol | 2.7.4.14, 2.7.4.25 | ahd:AI20_10005 | -
Dcdp Phosphotransferase | ATP + dCDP <-> ADP + dCTP | cytosol | 2.7.4.6 | ahd:AI20_10275 | -
Dctp Deaminase | dCTP + H2O + H+ <-> dUTP + NH3 | cytosol | 3.5.4.13 | ahd:AI20_08210 | -
Dutp Pyrophosphatase | H2O + dUTP -> PPi + 2 H+ + dUMP | cytosol | 3.6.1.19, 3.6.1.23 | cst:CLOST_0588 or ahd:AI20_18715 or ahd:AI20_15020 | -
5'-Nucleotidase (Dump) | dUMP + H2O -> Deoxyuridine + Phosphate | cytosol | 3.1.3.5 | adh:CK627_16470 or ahd:AI20_07270 or ahd:AI20_08915 or adh:CK627_08065 or ahd:AI20_14225 or mdv:C5Q96_06450 or ahd:AI20_16455 or ndk:I601_2901 or ahd:AI20_03600 or bih:BIP78_1623 | -
ATP:deoxyuridine 5'-phosphotransferase | ATP + Deoxyuridine <-> ADP + H+ + dUMP | cytosol | 2.7.1.21 | adh:CK627_16900 | -
Dcmp Aminohydrolase | H2O + H+ + dCMP <-> NH3 + dUMP | cytosol | 3.5.4.12 | cth:Cthe_2599 | -
ATP:dUMP phosphotransferase | ATP + H+ + dUMP <-> ADP + dUDP | cytosol | 2.7.4.4, 2.7.4.9 | ahd:AI20_08295 | -
2'-Deoxyuridine 5'-diphosphate:oxidized-thioredoxin | UDP + trdrd <-> dUDP + H2O + trdox | cytosol | 1.17.4.1 | mkr:MKOR_38700 or aid:CTZ23_11325 or adh:CK627_21855 or ahd:AI20_08695 or nao:Y958_02350 or ahd:AI20_08690 | -
Dudp Phosphotransferase | ATP + dUDP <-> ADP + dUTP | cytosol | 2.7.4.6 | ahd:AI20_10275 | -
dUTP:cytidine 5'-phosphotransferase | dUTP + Cytidine <-> CMP + H+ + dUDP | cytosol | 2.7.1.48 | brr:C1N80_08300 or ahd:AI20_08205 | -
Thioredoxin Reductase (Nadph) | NADPH + H+ + trdox <-> NADP + trdrd | cytosol | 1.6.4.5, 1.8.1.9 | talb:FTW19_12730 or pto:PTO0734 or mjd:JDM601_2244 or myv:G155_14230 or ahd:AI20_09815 or chy:CHY_0560 | -
5,10-Methylenetetrahydrofolate:dUMP C-methyltransferase | 5-10-Methylenetetrahydrofolate + dUMP -> dTMP + Dihydrofolate | cytosol | 2.1.1.45 | adh:CK627_07185 | -
5'-nucleotidase (dTMP) | dTMP + H2O -> Thymidine + Phosphate | cytosol | 3.1.3.35, 3.1.3.5 | adh:CK627_16470 or ahd:AI20_07270 or ahd:AI20_08915 or adh:CK627_08065 or ahd:AI20_14225 or mdv:C5Q96_06450 or ahd:AI20_16455 or ndk:I601_2901 or ahd:AI20_03600 or bih:BIP78_1623 | -
Thymidine:Phosphate Deoxy-Alpha-D-Ribosyltransferase | Phosphate + Thymidine <-> deoxyribose-1-phosphate + Thymine | cytosol | 2.4.2.2, 2.4.2.4 | ahy:AHML_12345 or ahd:AI20_00920 | -
5-Methylcytosine aminohydrolase | 5-Methylcytosine + H2O + H+ <-> Thymine + NH3 | cytosol | 3.5.4.1 | ahd:AI20_19130 | -
ATP:thymidine 5'-phosphotransferase | Thymidine + ATP <-> dTMP + ADP + H+ | cytosol | 2.7.1.21 | adh:CK627_16900 | -
dCTP:cytidine 5'-phosphotransferase | dCTP + Cytidine <-> CMP + H+ + dCDP | cytosol | 2.7.1.48 | brr:C1N80_08300 or ahd:AI20_08205 | -
dGTP:cytidine 5'-phosphotransferase | dGTP + Cytidine <-> CMP + H+ + dGDP | cytosol | 2.7.1.48 | brr:C1N80_08300 or ahd:AI20_08205 | -
5-ribosyluracil 5-phosphate synthetase | Uracil + ribose-5-phosphate <-> H2O + Pseudouridine 5'-phosphate | cytosol | 3.2.-.-, 4.2.1.70 | adh:CK627_08695 | -
ATP:pseudouridine 5'-phosphotransferase | Pseudouridine + ATP <-> Pseudouridine 5'-phosphate + ADP + H+ | cytosol | 2.7.1.83 | ahd:AI20_02290 | -
Cytidine:orthophosphate alpha-D-ribosyltransferase | Cytosine + Ribose 1-phosphate -> Phosphate + Cytidine | cytosol | 2.4.2.2 | ahy:AHML_12345 | -
UTP:cytidine 5'-phosphotransferase | UTP + Cytidine <-> UDP + CMP + H+ | cytosol | 2.7.1.48 | brr:C1N80_08300 or ahd:AI20_08205 | -
ATP:cytidine 5'-phosphotransferase | ATP + Cytidine <-> ADP + CMP + H+ | cytosol | 2.7.1.-, 2.7.1.213, 2.7.1.48 | brr:C1N80_08300 or ahd:AI20_08205 | -
GTP:cytidine 5'-phosphotransferase | GTP + Cytidine <-> GDP + CMP + H+ | cytosol | 2.7.1.-, 2.7.1.48 | brr:C1N80_08300 or ahd:AI20_08205 | -
Cytidine-5'-Monophosphate Phosphohydrolase | CMP + H2O -> Cytidine + Phosphate | cytosol | 3.1.3.5, 3.1.3.91 | adh:CK627_16470 or ahd:AI20_08915 or adh:CK627_08065 or ahd:AI20_14225 or mdv:C5Q96_06450 or ahd:AI20_16455 or ndk:I601_2901 or ahd:AI20_03600 or bih:BIP78_1623 | -
Cytidylate Kinase | ATP + CMP + H+ <-> ADP + CDP | cytosol | 2.7.4.14, 2.7.4.25 | ahd:AI20_10005 | -
ATP:CDP phosphotransferase | ATP + CDP <-> ADP + CTP | cytosol | 2.7.4.6 | ahd:AI20_10275 | -
CTP aminohydrolase | H2O + CTP + H+ <-> NH3 + UTP | cytosol | 3.5.4.13 | ahd:AI20_08210 | -
CTP synthase | UTP + H2O + ATP + L-Glutamine -> ADP + Phosphate + L-Glutamate + CTP + 2 H+ | cytosol | 6.3.4.2 | hhm:BN341_18130 or ahd:AI20_15145 | -
Ctp Diphosphohydrolase (Diphosphate-Forming) | CTP + H2O -> PPi + CMP + 2 H+ | cytosol | 3.6.1.-, 3.6.1.65, 3.6.1.8 | adh:CK627_08030 | -
Utp:Ammonia Ligase (Adp-Forming) | ATP + NH3 + UTP -> ADP + Phosphate + CTP + 2 H+ | cytosol | 6.3.4.2 | hhm:BN341_18130 or ahd:AI20_15145 | -
Uridine triphosphate pyrophosphohydrolase | H2O + UTP -> PPi + 2 H+ + UMP | cytosol | 3.6.1.19, 3.6.1.8 | adh:CK627_08030 | -
ATP:UDP phosphotransferase | ATP + UDP <-> ADP + UTP | cytosol | 2.7.4.6 | ahd:AI20_10275 | -
CARBPSYN-RXN | H2CO3 + H2O + 2 ATP + L-Glutamine -> Carbamoylphosphate + 2 ADP + Phosphate + L-Glutamate + 2 H+ | cytosol | 6.3.5.5 | adh:CK627_12190 or adh:CK627_12185 or haxi:HAALTHF_04080n | -
ASPCARBTRANS-RXN | L-Aspartate + Carbamoylphosphate -> Phosphate + H+ + N-Carbamoyl-L-aspartate | cytosol | 2.1.3.2 | ahd:AI20_20590 or ahd:AI20_20595 | -
Dihydroorotase | N-Carbamoyl-L-aspartate + H+ <-> H2O + S-Dihydroorotate | cytosol | 3.5.2.3 | ahd:AI20_21515 or aha:AHA_2602 | -
(S)-Dihydroorotate:Nad+ Oxidoreductase | S-Dihydroorotate + NAD <-> Orotate + NADH + H+ | cytosol | 1.3.1.14, 1.3.3.2 | dmu:Desmu_0562 or gpi:GPICK_08335 | -
OPRT | Orotidylic acid + PPi + H+ <-> PRPP + Orotate | cytosol | 2.4.2.10 | ahd:AI20_19930 | -
(S)-dihydroorotate:quinone oxidoreductase | S-Dihydroorotate + Chinone <-> Orotate + Quinol | cytosol | 1.3.5.2 | ahd:AI20_08455 | -
(Z)-3-ureidoacrylate-peracid amidohydrolase | (2Z)-3-(carbamoylamino)prop-2-eneperoxoic acid + H2O <-> (2Z)-3-aminoprop-2-eneperoxoic acid + H+ + Carbamate | cytosol | 3.5.1.-, 3.5.1.110 | adh:CK627_09530 or pri:PRIO_2645 or sen:SACE_1113 | -
Ureidoacrylate Amidohydrolase | (2Z)-3-(carbamoylamino)prop-2-enoate + H2O -> (2Z)-3-aminoprop-2-enoate + H+ + Carbamate | cytosol | 3.5.1.110 | adh:CK627_09530 or pri:PRIO_2645 or sen:SACE_1113 | -
Udpglucose Pyrophosphohydrolase | H2O + UDP-glucose -> 2 H+ + Glucose-1-phosphate + UMP | cytosol | 3.6.1.45, 3.6.1.8, 3.6.1.9 | adh:CK627_08030 | -
2',3'-Cyclic UMP 3'-nucleotidohydrolase | 2',3'-Cyclic UMP + H2O <-> 3'-UMP + H+ | cytosol | 3.1.4.16 | ahd:AI20_16580 | -
3'-nucleotidase (3'-UMP) | H2O + 3'-UMP -> Phosphate + Uridine | cytosol | 3.1.3.6 | ahd:AI20_16580 | -
2',3'-Cyclic CMP 3'-nucleotidohydrolase | 2',3'-Cyclic CMP + H2O <-> 3'-CMP + H+ | cytosol | 3.1.4.16 | ahd:AI20_16580 | -
3'-nucleotidase (3'-cMP) | H2O + 3'-CMP -> Phosphate + Cytidine | cytosol | 3.1.3.6 | ahd:AI20_16580 | -
3-Hydroxypropionate:Nadp+ Oxidoreductase | Hydracrylic acid + NADP <-> NADPH + H+ + 3-Oxopropanoate | cytosol | 1.1.1.-, 1.1.1.298 | ahd:AI20_16880 | -
ODCase | H+ + Orotidylic acid -> CO2 + UMP | cytosol | 4.1.1.23 | ahd:AI20_09980 | -
Atp:2'-Deoxy-5-Hydroxymethylcytidine-5'-Diphosphate Phosphotransferase | 2'-Deoxy-5-hydroxymethylcytidine-5'-diphosphate + ATP <-> 2'-Deoxy-5-hydroxymethylcytidine-5'-triphosphate + ADP | cytosol | 2.7.4.6 | ahd:AI20_10275 | -
Cytidine-5'-Monophosphate Phosphoribohydrolase | H2O + CMP <-> Cytosine + alpha-D-Ribose 5-phosphate | cytosol | 3.2.2.10 | ahd:AI20_13445 | -
Cytosine aminohydrolase | Cytosine + H2O + H+ -> NH3 + Uracil | cytosol | 3.5.4.1 | ahd:AI20_19130 | -
Dihydropyrimidinase | Hydrouracil + H2O <-> H+ + 3-Ureidopropanoate | cytosol | 3.5.2.2 | avo:AMS64_08950 | -
Beta-ureidopropionase | 3-Ureidopropanoate + H2O + 2 H+ -> CO2 + NH3 + beta-Alanine | cytosol | 3.5.1.6 | rbn:RBXJA2T_00395 | -
5,6-Dihydrothymine amidohydrolase | Dihydrothymine + H2O <-> 3-Ureidoisobutyrate + H+ | cytosol | 3.5.2.2 | avo:AMS64_08950 | -
3-Ureidoisobutyrate amidohydrolase | 3-Ureidoisobutyrate + H2O + 2 H+ -> CO2 + NH3 + L-3-Amino-isobutyrate | cytosol | 3.5.1.6 | rbn:RBXJA2T_00395 | -

Subsystem: Pyrimidine metabolism